UDP-N-acetyl-alpha-D-glucosamine biosynthesis in Halomonas halmophila

Class: Nucleotide-sugar biosynthesis. Proteins placed by automatic annotation (unreviewed entries).

Sub-pathway: UDP-N-acetyl-alpha-D-glucosamine from N-acetyl-alpha-D-glucosamine 1-phosphate
Step 1 of 1: UDP-N-acetylglucosamine diphosphorylase (EC 2.7.7.23); glucosamine-1-phosphate N-acetyltransferase (EC 2.3.1.157). Genes: glmU (HHA01_16680, A0A4Y4F6F6)
  N-acetyl-alpha-D-glucosamine 1-phosphate + UTP + H(+) = UDP-N-acetyl-alpha-D-glucosamine + diphosphate [RHEA:13509]
  alpha-D-glucosamine 1-phosphate + acetyl-CoA = N-acetyl-alpha-D-glucosamine 1-phosphate + CoA + H(+) [RHEA:13725]
